RNA Pol II CTD phosphorylation and interaction with CE

Organism: Canis familiaris
Source: Reactome R-CFA-77075

Inferred computationally, by protein orthology, from the curated human pathway; names of forms and residue numbers follow that pathway's proteins.

Parent pathway: RNA Polymerase II Transcription

Steps in order:

Step 1. Extrusion of 5'-end of 30 nt long transcript through the pore in Pol II complex
Pol II transcription complex containing extruded transcript to +30 -> Pol II transcription complex containing extruded transcript to +30
Compartment: nucleoplasm
Where:
  Pol II transcription complex containing extruded transcript to +30 = complex of RNA Polymerase II (unphosphorylated):TFIIF complex, TFIIH, template DNA:30 nt transcript hybrid
  RNA Polymerase II (unphosphorylated):TFIIF complex = complex of TFIIF, RNA Polymerase II holoenzyme complex (unphosphorylated)
  TFIIF = complex of GTF2F2, GTF2F1
  RNA Polymerase II holoenzyme complex (unphosphorylated) = complex of POLR2H, A0A8I3MSU0, POLR2L, POLR2G, POLR2C, POLR2J, POLR2E, POLR2I, POLR2D, POLR2B, Ghost homologue of POLR2F, POLR2A
  TFIIH = complex of LOC478089, GTF2H5, GTF2H4, ERCC2, ERCC3, GTF2H1, GTF2H3, CAK
  CAK = complex of Ghost homologue of CDK7, CCNH, MNAT1
PMID: 19941815
Follows, from another pathway: Addition of nucleotides between position +11 and +30 (in RNA Polymerase II Promoter Escape)
Followed by: step 2

Step 2. Phosphorylation (Ser5) of RNA pol II CTD
13 ATP + Pol II transcription complex containing extruded transcript to +30 -> Pol II transcription complex with (ser5) phosphorylated CTD containing extruded transcript to +30 + 13 ADP
Compartment: nucleoplasm
Catalyst: Pol II transcription complex containing extruded transcript to +30, protein serine/threonine kinase activity (EC 2.7.11.-)
Where:
  Pol II transcription complex with (ser5) phosphorylated CTD containing extruded transcript to +30 = complex of TFIIH, template DNA:30 nt transcript hybrid, RNA polymerase II (phosphorylated):TFIIF complex
  RNA polymerase II (phosphorylated):TFIIF complex = complex of TFIIF, RNA Polymerase II holoenzyme complex (phosphorylated)
  RNA Polymerase II holoenzyme complex (phosphorylated) = complex of POLR2H, A0A8I3MSU0, POLR2L, POLR2G, POLR2C, POLR2J, POLR2E, POLR2I, POLR2D, phospho-POLR2A {O-phospho-L-serine at 1843, O-phospho-L-serine at 1850, O-phospho-L-serine at 1857, O-phospho-L-serine at 1864, O-phospho-L-serine at 1871, O-phospho-L-serine at 1878, O-phospho-L-serine at 1892, O-phospho-L-serine at 1899, O-phospho-L-serine at 1906, O-phospho-L-serine at 1913, O-phospho-L-serine at 1920, O-phospho-L-serine at 1927, O-phospho-L-serine at 1934}, POLR2B, Ghost homologue of POLR2F
PMID: 19941815
Followed by: step 3

Step 3. RNA Polymerase II CTD (phosphorylated) binds to CE
Pol II transcription complex with (ser5) phosphorylated CTD containing extruded transcript to +30 + RNGTT -> RNA Pol II with phosphorylated CTD: CE complex
Compartment: nucleoplasm
Where:
  RNA Pol II with phosphorylated CTD: CE complex = complex of TFIIH, template DNA:30 nt transcript hybrid, RNA polymerase II (phosphorylated):TFIIF complex, RNGTT
PMID: 24354960
Followed by: step 4

Step 4. Activation of GT
RNA Pol II with phosphorylated CTD: CE complex -> RNA Pol II with phosphorylated CTD: CE complex
Compartment: nucleoplasm
PMID: 24354960
Followed by: step 5

Step 5. SPT5 subunit of Pol II binds the RNA triphosphatase (RTP)
RNA Pol II with phosphorylated CTD: CE complex + RNMT + p-SUPT5H -> CE:Pol II CTD:Spt5 complex
Compartment: nucleoplasm
Where:
  p-SUPT5H: with phosphorylated residue
  CE:Pol II CTD:Spt5 complex = complex of TFIIH, RNMT, template DNA:30 nt transcript hybrid, RNA polymerase II (phosphorylated):TFIIF complex, p-SUPT5H, RNGTT
PMID: 24354960
Leads on, in another pathway, to: Capping complex formation (in mRNA Capping)

Genes (25): A0A8I3MSU0, CCNH, ERCC2, ERCC3, GTF2F1, GTF2F2, GTF2H1, GTF2H3, GTF2H4, GTF2H5, LOC478089, MNAT1, POLR2A, POLR2B, POLR2C, POLR2D, POLR2E, POLR2G, POLR2H, POLR2I, POLR2J, POLR2L, RNGTT, RNMT, SUPT5H